Pathway: Biotin metabolism - Candidatus Chlamydia sanziniae
KEGG pathway csaz00780
Organism: Candidatus Chlamydia sanziniae (Prokaryotes > Bacteria > Chlamydiota > Chlamydia)
The steps and any description are KEGG's general ones. This genome's genes are matched to them by orthology.
Class: Metabolism > Metabolism of cofactors and vitamins

[Biotin biosynthesis, pimeloyl-ACP/CoA => biotin (module M00123, complete in this genome)]
1. Pimeloyl-[acyl-carrier protein] => 8-Amino-7-oxononanoate. Pimeloyl-[acyl-carrier protein] + L-Alanine <=> 8-Amino-7-oxononanoate + Acyl-carrier protein + CO2 (R10124, EC 2.3.1.47). Catalysed by 8-amino-7-oxononanoate synthase: Cs308_0665.
2. New starting compound: Pimeloyl-CoA => 8-Amino-7-oxononanoate. Pimeloyl-CoA + L-Alanine <=> 8-Amino-7-oxononanoate + CoA + CO2 (R03210, EC 2.3.1.47). Catalysed by 8-amino-7-oxononanoate synthase: Cs308_0665.
3. 8-Amino-7-oxononanoate => 7,8-Diaminononanoate. S-Adenosyl-L-methionine + 8-Amino-7-oxononanoate <=> S-Adenosyl-4-methylthio-2-oxobutanoate + 7,8-Diaminononanoate (R03231, EC 2.6.1.62). Catalysed by adenosylmethionine---8-amino-7-oxononanoate aminotransferase: Cs308_0663.
4. 7,8-Diaminononanoate => Dethiobiotin. ATP + 7,8-Diaminononanoate + CO2 <=> ADP + Orthophosphate + Dethiobiotin (R03182, EC 6.3.3.3). Catalysed by dethiobiotin synthetase: Cs308_0664.
5. Dethiobiotin => Biotin. Dethiobiotin + Sulfur donor + 2 S-Adenosyl-L-methionine + 2 e- + 2 H+ <=> Biotin + 2 L-Methionine + 2 5'-Deoxyadenosine (R01078, EC 2.8.1.6). Catalysed by biotin synthase: Cs308_0666.

[Pimeloyl-ACP biosynthesis, BioC-BioH pathway, malonyl-ACP => pimeloyl-ACP (module M00572, partly present)]
1. Malonyl-[acyl-carrier protein] => Malonyl-[acp] methyl ester. Reaction R09543. No gene is listed for this step.
2. Malonyl-[acp] methyl ester => 3-Ketoglutaryl-[acp] methyl ester. Malonyl-[acp] methyl ester + Malonyl-[acyl-carrier protein] <=> 3-Ketoglutaryl-[acp] methyl ester + CO2 + Acyl-carrier protein (R10115, EC 2.3.1.179). Catalysed by 3-oxoacyl-[acyl-carrier-protein] synthase II: Cs308_0544.
3. 3-Ketoglutaryl-[acp] methyl ester => 3-Hydroxyglutaryl-[acp] methyl ester. 3-Ketoglutaryl-[acp] methyl ester + NADPH + H+ <=> 3-Hydroxyglutaryl-[acp] methyl ester + NADP+ (R10116, EC 1.1.1.100). Catalysed by 3-oxoacyl-[acyl-carrier protein] reductase: Cs308_0868.
4. 3-Hydroxyglutaryl-[acp] methyl ester => Enoylglutaryl-[acp] methyl ester. 3-Hydroxyglutaryl-[acp] methyl ester <=> Enoylglutaryl-[acp] methyl ester + H2O (R10117, EC 4.2.1.59). Catalysed by 3-hydroxyacyl-[acyl-carrier-protein] dehydratase: Cs308_0282.
5. Enoylglutaryl-[acp] methyl ester => Glutaryl-[acp] methyl ester. Enoylglutaryl-[acp] methyl ester + NADPH + H+ <=> Glutaryl-[acp] methyl ester + NADP+ (R10118, EC 1.3.1.10). Catalysed by enoyl-[acyl-carrier protein] reductase I: Cs308_0968.
6. Glutaryl-[acp] methyl ester => 3-Ketopimeloyl-[acp] methyl ester. Glutaryl-[acp] methyl ester + Malonyl-[acyl-carrier protein] <=> 3-Ketopimeloyl-[acp] methyl ester + CO2 + Acyl-carrier protein (R10119, EC 2.3.1.179). Catalysed by 3-oxoacyl-[acyl-carrier-protein] synthase II: Cs308_0544.
7. 3-Ketopimeloyl-[acp] methyl ester => 3-Hydroxypimeloyl-[acp] methyl ester. 3-Ketopimeloyl-[acp] methyl ester + NADPH + H+ <=> 3-Hydroxypimeloyl-[acp] methyl ester + NADP+ (R10120, EC 1.1.1.100). Catalysed by 3-oxoacyl-[acyl-carrier protein] reductase: Cs308_0868.
8. 3-Hydroxypimeloyl-[acp] methyl ester => Enoylpimeloyl-[acp] methyl ester. 3-Hydroxypimeloyl-[acp] methyl ester <=> Enoylpimeloyl-[acp] methyl ester + H2O (R10121, EC 4.2.1.59). Catalysed by 3-hydroxyacyl-[acyl-carrier-protein] dehydratase: Cs308_0282.
9. Enoylpimeloyl-[acp] methyl ester => Pimeloyl-[acyl-carrier protein] methyl ester. Enoylpimeloyl-[acp] methyl ester + NADPH + H+ <=> Pimeloyl-[acyl-carrier protein] methyl ester + NADP+ (R10122, EC 1.3.1.10). Catalysed by enoyl-[acyl-carrier protein] reductase I: Cs308_0968.
10. Pimeloyl-[acyl-carrier protein] methyl ester => Pimeloyl-[acyl-carrier protein]. Reaction R09725. No gene is listed for this step.

[Further reactions]
- 8-Amino-7-(carboxyamino)nonanoate => Dethiobiotin. 8-Amino-7-(carboxyamino)nonanoate + ATP <=> Dethiobiotin + ADP + Orthophosphate (R12934, EC 6.3.3.3). Catalysed by dethiobiotin synthetase: Cs308_0664.
- Biotin => Biotinyl-5'-AMP. ATP + Biotin <=> Diphosphate + Biotinyl-5'-AMP (R01074, EC 6.3.4.15). Catalysed by BirA family transcriptional regulator, biotin operon repressor / biotin---[acetyl-CoA-carboxylase] ligase: Cs308_0491.
- Biotinyl-5'-AMP => Holo-[carboxylase]. Biotinyl-5'-AMP + Apo-[carboxylase] <=> AMP + Holo-[carboxylase] (R05145, EC 6.3.4.15). Catalysed by BirA family transcriptional regulator, biotin operon repressor / biotin---[acetyl-CoA-carboxylase] ligase: Cs308_0491.

[Modules complete in this genome]
- Biotin biosynthesis, pimeloyl-ACP/CoA => biotin (M00123)
